Folate biosynthesis in Isoptericola variabilis 225

Genome GCF_000215105.1 (Actinomycetota); 7 of 9 orthologous groups present.

- FolE, GTP cyclohydrolase I (COG0302; EC 3.5.4.16): ISOVA_RS13360 (WP_049788482.1, 203 aa)
  GTP + H2O = 7,8-dihydroneopterin 3'-triphosphate + formate + H(+)
- NIF3, GTP cyclohydrolase II (COG0327; EC 3.5.4.16): ISOVA_RS00190 (WP_013837248.1, 272 aa), ISOVA_RS09475 (WP_013839017.1, 295 aa)
  GTP + H2O = 7,8-dihydroneopterin 3'-triphosphate + formate + H(+)
- FolB, Dihydroneopterin aldolase (COG1539; EC 4.1.2.25): ISOVA_RS13350 (WP_013839747.1, 532 aa)
  7,8-dihydroneopterin = 6-hydroxymethyl-7,8-dihydropterin + glycolaldehyde
- FolK, 7,8-dihydro-6-hydroxymethylpterin-pyrophosphokinase (COG0801; EC 2.7.6.3): ISOVA_RS13350 (WP_013839747.1, 532 aa)
  6-hydroxymethyl-7,8-dihydropterin + ATP = (7,8-dihydropterin-6-yl)methyl diphosphate + AMP + H(+)
- FolP, Dihydropteroate synthase (COG0294; EC 2.5.1.15): ISOVA_RS04770 (WP_013838124.1, 317 aa), ISOVA_RS13355 (WP_143762300.1, 292 aa)
  (7,8-dihydropterin-6-yl)methyl diphosphate + 4-aminobenzoate = 7,8-dihydropteroate + diphosphate
- FolC, Folylpolyglutamate synthase/Dihydrofolate synthase (COG0285; EC 6.3.2.12;EC 6.3.2.17): ISOVA_RS05895 (WP_013838332.1, 466 aa)
  7,8-dihydropteroate + L-glutamate + ATP = 7,8-dihydrofolate + ADP + phosphate + H(+); (6S)-5,6,7,8-tetrahydrofolyl-(gamma-L-Glu)(n) + L-glutamate + ATP = (6S)-5,6,7,8-tetrahydrofolyl-(gamma-L-Glu)(n+1) + ADP + phosphate + H(+)
- FolA, Dihydrofolate reductase (COG0262; EC 1.5.1.3): ISOVA_RS01815 (WP_013837554.1, 205 aa), ISOVA_RS08280 (WP_013838790.1, 184 aa), ISOVA_RS08755 (WP_013838881.1, 207 aa), ISOVA_RS09375 (WP_013838998.1, 94 aa), ISOVA_RS09530 (WP_013839027.1, 197 aa), ISOVA_RS12910 (WP_013839659.1, 177 aa), ISOVA_RS13895 (WP_013839847.1, 202 aa)
  (6S)-5,6,7,8-tetrahydrofolate + NADP(+) = 7,8-dihydrofolate + NADPH + H(+)
Not found in this genome: FolE2 (COG1469), PhoA (COG1785)
